Pyruvate oxidation in Tabrizicola piscis K13M18

Genome GCF_003940805.1 (Alphaproteobacteria); 5 of 10 orthologous groups present.

- AcoB, Pyruvate/2-oxoglutarate/acetoin dehydrogenase complex, dehydrogenase (E1) component, beta subunit (COG0022; EC 1.2.4.1): EI545_RS19585 (WP_125327042.1, 458 aa)
- AceF, Pyruvate/2-oxoglutarate dehydrogenase complex, dihydrolipoamide acyltransferase (E2) component (COG0508; EC 2.3.1.12): EI545_RS07035 (WP_245990322.1, 415 aa), EI545_RS19580 (WP_125327041.1, 441 aa), EI545_RS19585 (WP_125327042.1, 458 aa)
- PorG, Pyruvate:ferredoxin oxidoreductase or related 2-oxoacid:ferredoxin oxidoreductase, gamma subunit (COG1014; EC 1.2.7.1): EI545_RS11405 (WP_245989963.1, 520 aa)
- AcoA, TPP-dependent pyruvate or acetoin dehydrogenase subunit alpha (COG1071; EC 1.2.4.1): EI545_RS19590 (WP_125327043.1, 328 aa)
- AceE, Pyruvate dehydrogenase complex, dehydrogenase (E1) component (COG2609; EC 1.2.4.1): EI545_RS20815 (WP_125327870.1, 786 aa)
Not found in this genome: PorA (COG0674), PorB (COG1013), PorD (COG1144), PflD (COG1882), PDC1 (COG3961)
